L-methionine biosynthesis via de novo pathway in Rickettsia australis str. Cutlack

Class: Amino-acid biosynthesis. Proteins placed by automatic annotation (unreviewed entries).

Sub-pathway: L-homoserine from L-aspartate
Step 1 of 3: aspartate kinase (EC 2.7.2.4). Genes: MC5_02175 (H8K9U7)
  L-aspartate + ATP = 4-phospho-L-aspartate + ADP [RHEA:23776]
Step 2 of 3: aspartate-semialdehyde dehydrogenase (EC 1.2.1.11). Genes: asd (MC5_05765, H8K818)
  L-aspartate 4-semialdehyde + phosphate + NADP(+) = 4-phospho-L-aspartate + NADPH + H(+) [RHEA:24284]
